Degradation of flavonoids - Mycobacteroides immunogenum
KEGG pathway miz00946
Organism: Mycobacteroides immunogenum (Prokaryotes > Bacteria > Actinomycetota > Mycobacteroides)
The steps and any description are KEGG's general ones. This genome's genes are matched to them by orthology.
Class: Metabolism > Biosynthesis of other secondary metabolites

Flavonoids are polyphenolic compounds with the C6-C3-C6 skeleton structure. Natural flavonoids, including their O-glycoside and C-glycoside forms, are synthesized as plant secondary metabolites and thus ubiquitously found in foods of plant origin. Because of the potential health benefits of dietary flavonoids, there has been much interest in characterizing the involvement of gut microbiome and identifying key metabolites and their interactions. For example, equol metabolized from soy products is known to have estrogenic activity.

## Reactions
  Daidzin => Daidzein. Daidzin + H2O <=> Daidzein + beta-D-Glucose (R13051, EC 3.2.1.21). Catalysed by beta-glucosidase: BAB75_17090.
  Genistin => Genistein. Genistin + H2O <=> Genistein + beta-D-Glucose (R13052, EC 3.2.1.21). Catalysed by beta-glucosidase: BAB75_17090.
  Isoquercitrin => Quercetin. Isoquercitrin + H2O <=> Quercetin + beta-D-Glucose (R13065, EC 3.2.1.21). Catalysed by beta-glucosidase: BAB75_17090.
  Naringenin 7-O-beta-D-glucoside => Naringenin. Naringenin 7-O-beta-D-glucoside + H2O <=> Naringenin + beta-D-Glucose (R13081, EC 3.2.1.21). Catalysed by beta-glucosidase: BAB75_17090.
